RNA biosynthesis > RNA polymerase II-dependent transcription > transcription initiation
Erigeron canadensis, MapMan bin assignment (PLAZA 5.0)

Identifier: 15.3.3
Parent bin: RNA biosynthesis > RNA polymerase II-dependent transcription
Child terms with annotated genes: RNA biosynthesis > RNA polymerase II-dependent transcription > transcription initiation > TFIIa basal transcription factor heterodimer (4); RNA biosynthesis > RNA polymerase II-dependent transcription > transcription initiation > basal transcription factor (TFIIb) (2); RNA biosynthesis > RNA polymerase II-dependent transcription > transcription initiation > TFIIe basal transcription factor heterodimer (4); RNA biosynthesis > RNA polymerase II-dependent transcription > transcription initiation > TFIIf basal transcription factor heterodimer (3); RNA biosynthesis > RNA polymerase II-dependent transcription > transcription initiation > TFIIh basal transcription factor complex (11); RNA biosynthesis > RNA polymerase II-dependent transcription > transcription initiation > TATA box-binding protein (TBP) regulation (6); RNA biosynthesis > RNA polymerase II-dependent transcription > transcription initiation > SNAP snRNA transcription factor complex (7)

RNA biosynthesis > RNA polymerase II-dependent transcription > transcription initiation > TFIIa basal transcription factor heterodimer (4):
ECA247G2536, ECA248G3960, ECA246G1742, ECA240G3991

RNA biosynthesis > RNA polymerase II-dependent transcription > transcription initiation > basal transcription factor (TFIIb) (2):
ECA248G0012, ECA236G3885

RNA biosynthesis > RNA polymerase II-dependent transcription > transcription initiation > TFIIe basal transcription factor heterodimer (4):
- ECA234G2517
- ECA236G2163
- ECA233G5713
- ECA233G6218

RNA biosynthesis > RNA polymerase II-dependent transcription > transcription initiation > TFIIf basal transcription factor heterodimer (3):
ECA247G2772, ECA233G2578, ECA233G3046

RNA biosynthesis > RNA polymerase II-dependent transcription > transcription initiation > TFIIh basal transcription factor complex (11):
ECA233G1945 ECA233G1948 ECA234G2003 ECA236G0643 ECA240G2400 ECA246G0276 ECA246G1863 ECA246G2088 ECA246G2898 ECA247G0024 ECA247G0058

RNA biosynthesis > RNA polymerase II-dependent transcription > transcription initiation > TATA box-binding protein (TBP) regulation (6):
- ECA232G4761
- ECA234G0839
- ECA238G0759
- ECA240G3782
- ECA240G3859
- ECA247G3802

RNA biosynthesis > RNA polymerase II-dependent transcription > transcription initiation > SNAP snRNA transcription factor complex (7):
ECA233G2213, ECA237G0002, ECA238G0224, ECA238G2574, ECA238G4413, ECA240G2062, ECA247G2196
